A KEGG organism pathway
Organism: Planococcus liqunii (Prokaryotes > Bacteria > Bacilli > Planococcus)
Genes are placed on KEGG's reference pathway by orthology. The organism may not use every step.
Only part of this genome's gene assignments is listed here.

Interactions and regulation (reference wiring, genes placed by orthology):
* Key: -> activation, -| inhibition, => induced expression, =| repressed expression, --- binding, -+- dissociation, ..> indirect effect, -/- lost interaction, ... state change.
* QWY22_04005 [MMAB]/QWY22_05420 [MMAB]/QWY22_15690 [MMAB] -> Cob(II)alamin (binding/association)
* Cobamide coenzyme -> scpA/QWY22_08660 [MUT]
* Cobamide coenzyme --- meaB
* meaB --- scpA/QWY22_08660 [MUT]

Genes:
* metH (QWY22_03105): (GenBank) methionine synthase [K00548; EC 2.1.1.13]
* QWY22_04005: hypothetical protein [K00798; EC 2.5.1.17]
* QWY22_05420: cob(I)yrinic acid a,c-diamide adenosyltransferase [K00798; EC 2.5.1.17]
* QWY22_15690: cob(I)yrinic acid a,c-diamide adenosyltransferase [K00798; EC 2.5.1.17]
* QWY22_08660: methylmalonyl-CoA mutase family protein [K01847; EC 5.4.99.2]
* scpA (QWY22_08665): (GenBank) methylmalonyl-CoA mutase [K01847; EC 5.4.99.2]
* meaB (QWY22_08670): GTPase [K07588; EC 3.6.5.-]

Name of this pathway: Cobalamin transport and metabolism - Planococcus liqunii
KEGG pathway pliq04980
Class: Organismal Systems > Digestive system
